Pathway: Valine, leucine and isoleucine biosynthesis - Methanosarcina sediminis Mfa9
KEGG pathway msds00290
Organism: Methanosarcina sediminis Mfa9
Projected from a reference pathway through KEGG orthologs, so not all of it need apply to this organism.
Only part of this genome's gene assignments is listed here.
Class: Metabolism > Amino acid metabolism

## Reactions
  Pyruvate => (S)-2-Acetolactate. (S)-2-Acetolactate + CO2 <=> 2 Pyruvate (R00226, EC 2.2.1.6). Catalysed by acetolactate synthase I/III small subunit: ilvN (ACSAZK_06180).
  2-Oxobutanoate => (S)-2-Aceto-2-hydroxybutanoate. Pyruvate + 2-Oxobutanoate <=> (S)-2-Aceto-2-hydroxybutanoate + CO2 (R08648, EC 2.2.1.6). Catalysed by acetolactate synthase I/III small subunit: ilvN.
